Protein modification > phosphorylation > CMGC protein kinase superfamily > CDK protein kinase families > protein kinase (CDKE/CDK8)
Oryza brachyantha, MapMan bin assignment (PLAZA 5.0)

Identifier: 18.4.3.1.5
Parent bin: Protein modification > phosphorylation > CMGC protein kinase superfamily > CDK protein kinase families

Genes assigned to this bin (1):
- LOC102703065 (cyclin-dependent kinase E-1)
